Target: Utp20
Organism: Rattus norvegicus (translated from human by orthology)
Identifier: F1LXT3

Regulation collected from pathway and interaction resources:
1. Binding partners, no direction known: Ppp1r26 [HPRD, IntAct, Lit-BM-17, SPIKE; PMID 16053918, 17145710]